Organism: Bombus impatiens. Proteins placed by automatic annotation (unreviewed entries).

Member: diacylglycerol kinase (ATP) (EC 2.7.1.107); acylglycerol kinase (EC 2.7.1.94); ceramide kinase (EC 2.7.1.138). Genes: LOC100745291 (A0A6P3DQC0)
  a 1,2-diacyl-sn-glycerol + ATP = a 1,2-diacyl-sn-glycero-3-phosphate + ADP + H(+) [RHEA:10272]
  1,2-di-(9Z-octadecenoyl)-sn-glycerol + ATP = 1,2-di-(9Z-octadecenoyl)-sn-glycero-3-phosphate + ADP + H(+) [RHEA:40327]
  a 1-acyl-sn-glycerol + ATP = a 1-acyl-sn-glycero-3-phosphate + ADP + H(+) [RHEA:33747]
  1-(5Z,8Z,11Z,14Z-eicosatetraenoyl)-sn-glycerol + ATP = 1-(5Z,8Z,11Z,14Z-eicosatetraenoyl)-sn-glycero-3-phosphate + ADP + H(+) [RHEA:43328]
  a monoacylglycerol + ATP = a monoacyl-sn-glycero-3-phosphate + ADP + H(+) [RHEA:19293]
  a 2-acylglycerol + ATP = a 2-acyl-sn-glycerol 3-phosphate + ADP + H(+) [RHEA:39847]
  an N-acylsphing-4-enine + ATP = an N-acylsphing-4-enine 1-phosphate + ADP + H(+) [RHEA:17929]
  1-hexadecanoyl-sn-glycerol + ATP = 1-hexadecanoyl-sn-glycero-3-phosphate + ADP + H(+) [RHEA:43308]
  N-(hexanoyl)sphing-4-enine + ATP = N-hexanoylsphing-4-enine 1-phosphate + ADP + H(+) [RHEA:43312]
  2-(5Z,8Z,11Z,14Z-eicosatetraenoyl)-glycerol + ATP = 2-(5Z,8Z,11Z,14Z-eicosatetraenoyl)-sn-glycero-3-phosphate + ADP + H(+) [RHEA:43316]
  1-(9Z-octadecenoyl)-sn-glycerol + ATP = 1-(9Z-octadecenoyl)-sn-glycero-3-phosphate + ADP + H(+) [RHEA:41079]
Member: retinol O-fatty-acyltransferase (EC 2.3.1.76); diacylglycerol O-acyltransferase (EC 2.3.1.20). Genes: LOC100744121 (A0A6P3DRF0)
  1,2-di-(9Z-octadecenoyl)-glycerol + (9Z)-octadecenoate + H(+) = 1,2,3-tri-(9Z-octadecenoyl)-glycerol + H2O [RHEA:38379]
  1-octadecanoyl-2-(5Z,8Z,11Z,14Z-eicosatetraenoyl)-sn-glycerol + (9Z)-octadecenoyl-CoA = 1-octadecanoyl-2-(5Z,8Z,11Z,14Z)-eicosatetraenoyl-3-(9Z)-octadecenoyl-sn-glycerol + CoA [RHEA:38307]
  2-(9Z-octadecenoyl)-glycerol + hexadecanoyl-CoA = 1-hexadecanoyl-2-(9Z-octadecenoyl)-sn-glycerol + CoA [RHEA:38071]
  1,2-di-(9Z-octadecenoyl)-sn-glycerol + (9Z)-octadecenoyl-CoA = 1,2,3-tri-(9Z-octadecenoyl)-glycerol + CoA [RHEA:38219]
  2,3-di-(9Z)-octadecenoyl-sn-glycerol + (9Z)-octadecenoyl-CoA = 1,2,3-tri-(9Z-octadecenoyl)-glycerol + CoA [RHEA:38439]
  hexadecane-1,2-diol + hexadecanoyl-CoA = 2-hydroxyhexadecyl hexadecanoate + CoA [RHEA:38171]
  1-O-(9Z-octadecenyl)-glycerol + (9Z)-octadecenoyl-CoA = 1-O-(9Z-octadecyl)-3-(9Z-octadecenoyl)-glycerol + CoA [RHEA:55340]
  1,2-di-(9Z-octadecenoyl)-sn-glycerol + hexadecanoyl-CoA = 1,2-di-(9Z)-octadecenoyl-3-hexadecanoyl-sn-glycerol + CoA [RHEA:38163]
  1,3-di-(9Z-octadecenoyl)-glycerol + (9Z)-octadecenoyl-CoA = 1,2,3-tri-(9Z-octadecenoyl)-glycerol + CoA [RHEA:38435]
  all-trans-retinol + an acyl-CoA = an all-trans-retinyl ester + CoA [RHEA:11488]
  1-O-(9Z-octadecyl)-3-(9Z-octadecenoyl)-glycerol + (9Z)-octadecenoyl-CoA = 1-O-(9Z-octadecenyl)-2,3-di-(9Z-octadecenoyl)glycerol + CoA [RHEA:55344]
  all-trans-retinol + hexadecanoyl-CoA = all-trans-retinyl hexadecanoate + CoA [RHEA:38175]
  hexadecan-1-ol + hexadecanoyl-CoA = hexadecyl hexadecanoate + CoA [RHEA:38167]
  an acyl-CoA + a 1,2-diacyl-sn-glycerol = a triacyl-sn-glycerol + CoA [RHEA:10868]
  hexadecane-1,2-diol + 2 hexadecanoyl-CoA = 1,2-O,O-dihexadecanoyl-1,2-hexadecanediol + 2 CoA [RHEA:38211]
  13-cis-retinol + hexadecanoyl-CoA = 13-cis-retinyl hexadecanoate + CoA [RHEA:55296]
  2-(9Z-octadecenoyl)-glycerol + (9Z)-octadecenoyl-CoA = 1,2-di-(9Z-octadecenoyl)-sn-glycerol + CoA [RHEA:37911]
  1-(9Z-octadecenoyl)-glycerol + (9Z)-octadecenoyl-CoA = 1,2-di-(9Z-octadecenoyl)-glycerol + CoA [RHEA:37915]

Pathway: glycerolipid metabolism (lipid metabolism) in Bombus impatiens.
